MapMan bin: Photosynthesis > photophosphorylation > photosystem II > photosynthetic acclimation > thylakoid grana stacking > regulatory factor (RIQ)
Species: Oryza sativa ssp. japonica
Database: MapMan bin assignment (PLAZA 5.0)
Identifier: 1.1.1.5.4.1
Parent bin: Photosynthesis > photophosphorylation > photosystem II > photosynthetic acclimation > thylakoid grana stacking

Genes assigned to this bin (3):
- LOC4352606 (uncharacterized LOC4352606)
- LOC107276801 (uncharacterized LOC107276801)
- LOC4327654 (uncharacterized LOC4327654)
